Pathway: alpha-Linolenic acid metabolism - Hemicordylus capensis (graceful crag lizard)
KEGG pathway hcg00592
Organism: Hemicordylus capensis (graceful crag lizard) (Eukaryotes > Animals > Reptiles > Squamata)
Projected from a reference pathway through KEGG orthologs, so not all of it need apply to this organism.
Class: Metabolism > Lipid metabolism

Reactions
* OPC8-CoA => trans-2-Enoyl-OPC8-CoA. OPC8-CoA + FAD <=> trans-2-Enoyl-OPC8-CoA + FADH2 (R07888, EC 1.3.3.6). Catalysed by acyl-CoA oxidase: ACOX3 (128327754), ACOX1 (128346253).
* 3-Oxo-OPC8-CoA => OPC6-CoA. OPC6-CoA + Acetyl-CoA <=> CoA + 3-Oxo-OPC8-CoA (R07891, EC 2.3.1.16). Catalysed by acetyl-CoA acyltransferase 1: ACAA1 (128329320).
* OPC6-CoA => trans-2-Enoyl-OPC6-CoA. OPC6-CoA + FAD <=> trans-2-Enoyl-OPC6-CoA + FADH2 (R07892, EC 1.3.3.6). Catalysed by acyl-CoA oxidase: ACOX3, ACOX1.
* 3-Oxo-OPC6-CoA => OPC4-CoA. OPC4-CoA + Acetyl-CoA <=> CoA + 3-Oxo-OPC6-CoA (R07895, EC 2.3.1.16). Catalysed by acetyl-CoA acyltransferase 1: ACAA1.
* OPC4-CoA => trans-2-Enoyl-OPC4-CoA. OPC4-CoA + FAD <=> trans-2-Enoyl-OPC4-CoA + FADH2 (R07896, EC 1.3.3.6). Catalysed by acyl-CoA oxidase: ACOX3, ACOX1.
* 3-Oxo-OPC4-CoA => (+)-7-Isojasmonic acid CoA. (+)-7-Isojasmonic acid CoA + Acetyl-CoA <=> CoA + 3-Oxo-OPC4-CoA (R07899, EC 2.3.1.16). Catalysed by acetyl-CoA acyltransferase 1: ACAA1.
* (9Z,12Z,15Z)-Octadecatrienoic acid => Stearidonic acid. (9Z,12Z,15Z)-Octadecatrienoic acid + Reduced acceptor + Oxygen <=> Stearidonic acid + Acceptor + 2 H2O (R07861, EC 1.14.19.-). Catalysed by acyl-CoA 6-desaturase (Delta-6 desaturase): 128339343.
* Phosphatidylcholine => (9Z,12Z,15Z)-Octadecatrienoic acid. Phosphatidylcholine + H2O <=> 1-Acyl-sn-glycero-3-phosphocholine + (9Z,12Z,15Z)-Octadecatrienoic acid (R07859, EC 3.1.1.4). Catalysed by secretory phospholipase A2: PLA2G12A (128327182), 128334466, PROCA1 (128336168), PLA2G10 (128336791), PLA2G3 (128338027), PLA2G1B (128338040), 128338077, 128338584, 128338610, 128338611, 128338613, 128338730, 128349506, PLA2G12B (128350940); phospholipase B1, membrane-associated: PLB1 (128349645); cytosolic phospholipase A2: PLA2G4A (128324003), 128328891, 128328892, 128331637, PLA2G4F (128332070), 128335058, 128339324, 128339361, 128339410, 128340804, 128340805, 128340806, 128352414, 128352626; HRAS-like suppressor 3: 128336977, 128337061, 128337424, 128346989.
* Phosphatidylcholine => (9Z,12Z,15Z)-Octadecatrienoic acid. Phosphatidylcholine + H2O <=> 2-Acyl-sn-glycero-3-phosphocholine + (9Z,12Z,15Z)-Octadecatrienoic acid (R07860, EC 3.1.1.32). Catalysed by HRAS-like suppressor 3: 128336977, 128337061, 128337424, 128346989.
